# Sphingolipid metabolism - Flavobacterium capsici
KEGG pathway fcj00600
Organism: Flavobacterium capsici (Prokaryotes > Bacteria > Bacteroidota > Flavobacterium)
Projected from a reference pathway through KEGG orthologs, so not all of it need apply to this organism.
Only part of this genome's gene assignments is listed here.
Class: Metabolism > Lipid metabolism

Reactions
- Glucosylceramide => N-Acylsphingosine. Glucosylceramide + H2O <=> D-Glucose + N-Acylsphingosine (R01498, EC 3.2.1.45). Catalysed by glucosylceramidase: RN605_01945, RN605_01950.
- D-Glucosylsphingosine => Sphingosine. D-Glucosylsphingosine + H2O <=> D-Glucose + Sphingosine (R13178, EC 3.2.1.45). Catalysed by glucosylceramidase: RN605_01945, RN605_01950.
